D-Amino acid metabolism - Clostridium ljungdahlii
KEGG pathway clj00470
Organism: Clostridium ljungdahlii (Prokaryotes > Bacteria > Clostridia > Clostridium)
Projected from a reference pathway through KEGG orthologs, so not all of it need apply to this organism.
Class: Metabolism > Metabolism of other amino acids

Reactions:
- L-Arginine <=> D-Arginine (R00567, EC 5.1.1.10). Catalysed by amino-acid racemase: CLJU_c29440.
- L-Alanine <=> D-Alanine (R00401, EC 5.1.1.1). Catalysed by alanine racemase: alr1 (CLJU_c12010), alr2 (CLJU_c32120), alr3 (CLJU_c40390).
- D-Alanine => D-Alanyl-D-alanine. ATP + 2 D-Alanine <=> ADP + Orthophosphate + D-Alanyl-D-alanine (R01150, EC 6.3.2.4). Catalysed by D-alanine-D-alanine ligase: ddl (CLJU_c32110).
- L-Glutamine <=> D-Glutamine (R00579, EC 5.1.1.10). Catalysed by amino-acid racemase: CLJU_c29440.
- D-Glutamate => UDP-N-acetylmuramoyl-L-alanyl-D-glutamate. ATP + UDP-N-acetylmuramoyl-L-alanine + D-Glutamate <=> ADP + Orthophosphate + UDP-N-acetylmuramoyl-L-alanyl-D-glutamate (R02783, EC 6.3.2.9). Catalysed by UDP-N-acetylmuramoylalanine--D-glutamate ligase: murD (CLJU_c41450).
- N-Acetyl-D-glutamate <=> N-Acetyl-L-glutamate (R13097, EC 5.1.1.25). Catalysed by L-Ala-D/L-Glu epimerase / N-acetyl-D-glutamate racemase: CLJU_c16410.
- L-Glutamate <=> D-Glutamate (R00260, EC 5.1.1.3). Catalysed by glutamate racemase: murI (CLJU_c41940).
- L-Serine <=> D-Serine (R00589, EC 5.1.1.10). Catalysed by amino-acid racemase: CLJU_c29440.
- L-Ornithine <=> D-Ornithine (R00672, EC 5.1.1.10). Catalysed by amino-acid racemase: CLJU_c29440.
- L-Cysteine <=> D-Cysteine (R00903, EC 5.1.1.10). Catalysed by amino-acid racemase: CLJU_c29440.
- LL-2,6-Diaminoheptanedioate <=> meso-2,6-Diaminoheptanedioate (R02735, EC 5.1.1.7). Catalysed by diaminopimelate epimerase: dapF (CLJU_c10760).
- meso-2,6-Diaminoheptanedioate => L-Lysine. meso-2,6-Diaminoheptanedioate <=> L-Lysine + CO2 (R00451, EC 4.1.1.20). Catalysed by diaminopimelate decarboxylase: lysA (CLJU_c38310).
- L-Lysine <=> D-Lysine (R00460, EC 5.1.1.10). Catalysed by amino-acid racemase: CLJU_c29440.

Compounds on the reference map, across all species:
Pyruvate; L-Glutamate; 2-Oxoglutarate; Oxaloacetate; Glycine; L-Alanine; L-Lysine; L-Aspartate; L-Arginine; L-Glutamine; L-Serine; L-Methionine; L-Ornithine; L-Phenylalanine; Acetaldehyde; L-Cysteine; D-Alanine; Putrescine; L-Histidine; L-Proline; Phenylpyruvate; L-Threonine; D-Glutamate; D-Aspartate; 5-Aminopentanoate; 2,5-Dioxopentanoate; D-Ornithine; N-Acetyl-L-glutamate; LL-2,6-Diaminoheptanedioate; meso-2,6-Diaminoheptanedioate; UDP-N-acetylmuramoyl-L-alanyl-D-glutamate; D-Lysine; D-Serine; D-Proline; D-Arginine; D-Cysteine; D-Glutamine; D-Threonine; D-Methionine; D-Alanyl-D-alanine; 5-Amino-2-oxopentanoic acid; Hydroxyproline; 4-Methylthio-2-oxobutanoic acid; Bacitracin; Cadaverine; D-Lombricine; 5-Oxo-D-proline; D-Phenylalanine; N-Phospho-D-lombricine; 6-Amino-2-oxohexanoate; 2-Amino-4-oxopentanoic acid; cis-4-Hydroxy-D-proline; 1-Pyrroline-2-carboxylate; 5-Guanidino-2-oxopentanoate; 5-D-Glutamyl-D-glutamyl-peptide; (2R,4S)-2,4-Diaminopentanoate; O-D-Alanyl-poly(ribitol phosphate); 1-Pyrroline-4-hydroxy-2-carboxylate; D-Alanyl-alanyl-poly(glycerolphosphate); (2R,5S)-2,5-Diaminohexanoate; N-Acetyl-D-phenylalanine; 2-Amino-5-oxohexanoate; Linatine; 2-Oxo-4-hydroxy-5-aminovalerate; Pyrrole-2-carboxylate; D-Histidine; Staphylopine; (2S)-2-Amino-4-{[(1R)-1-carboxy-2-(1H-imidazol-4-yl)ethyl]amino}butanoate; N-Acetyl-D-glutamate

Related pathways:
- Glycolysis / Gluconeogenesis; Citrate cycle (TCA cycle); Alanine, aspartate and glutamate metabolism; Glycine, serine and threonine metabolism; Cysteine and methionine metabolism; Lysine biosynthesis; Lysine degradation; Arginine and proline metabolism; Histidine metabolism; Phenylalanine metabolism; Peptidoglycan biosynthesis; Pyruvate metabolism
